Pentose phosphate pathway in Idiomarina planktonica CGMCC 1 12458
Subsystem of EMBL GEMs Idiomarina planktonica CGMCC 1 12458, a genome-scale metabolic model of Idiomarina planktonica CGMCC 1 12458. It holds 7 reactions and 5 genes.
The model file names no subsystems; reactions are grouped by the subsystem or pathway that their identifiers have in BiGG, VMH, KEGG or MetaCyc, so a group may be only a fragment of its pathway.

- D-Glucose 6-phosphate <-> Beta D glucose 6 phosphate in the cytosol. Glucose 6 phosphate isomerase (EC 5.3.1.9), encoded by WP_086433790.1.
- Alpha-D-Ribose 5-phosphate <-> D-Ribulose 5-phosphate in the cytosol. Ribose-5-phosphate isomerase (EC 5.3.1.6), encoded by WP_086435358.1.
- D-Ribulose 5-phosphate <-> D-Xylulose 5-phosphate in the cytosol. Ribulose 5-phosphate 3-epimerase (EC 5.1.3.1), encoded by WP_086435127.1.
- Alpha-D-Ribose 5-phosphate + D-Xylulose 5-phosphate <-> Glyceraldehyde 3-phosphate + Sedoheptulose 7-phosphate in the cytosol. Transketolase (EC 2.2.1.1), encoded by WP_086435250.1.
- D-Erythrose 4-phosphate + D-Xylulose 5-phosphate <-> D-Fructose 6-phosphate + Glyceraldehyde 3-phosphate in the cytosol. Transketolase (EC 2.2.1.1), encoded by WP_086435250.1.
- ATP + Sedoheptulose 7-phosphate -> ADP + H+ + Sedoheptulose 1,7-bisphosphate in the cytosol. Phosphofructokinase (s7p) (EC 2.7.1.11), encoded by WP_086435470.1.
- Sedoheptulose 1,7-bisphosphate <-> Dihydroxyacetone phosphate + D-Erythrose 4-phosphate in the cytosol. Sedoheptulose 1,7-bisphosphate D-glyceraldehyde-3-phosphate-lyase (EC 4.1.2.13), no gene assigned.